Coenzyme F420 biosynthesis in Mycobacterium simulans

Class: Cofactor biosynthesis. Proteins placed by automatic annotation (unreviewed entries).

Member: 2-phospho-L-lactate transferase (EC 2.7.8.28). Genes: cofD (MSIMFB_01279, A0A7Z7IKC6)
  enolpyruvoyl-2-diphospho-5'-guanosine + 7,8-didemethyl-8-hydroxy-5-deazariboflavin = dehydro coenzyme F420-0 + GMP + H(+) [RHEA:27510]
Member: phosphoenolpyruvate guanylyltransferase (EC 2.7.7.105). Genes: cofC_2 (MSIMFB_01799, A0A7Z7IL23)
  phosphoenolpyruvate + GTP + H(+) = enolpyruvoyl-2-diphospho-5'-guanosine + diphosphate [RHEA:30519]
Member: coenzyme F420-0:L-glutamate ligase (EC 6.3.2.31); coenzyme F420-1:gamma-L-glutamate ligase (EC 6.3.2.34); dehydro coenzyme F420 reductase (EC 1.3.8.17). Genes: fbiB_2 (MSIMFB_01278, A0A7Z7IHW4)
  oxidized coenzyme F420-0 + GTP + L-glutamate = oxidized coenzyme F420-1 + GDP + phosphate + H(+) [RHEA:30555]
  oxidized coenzyme F420-1 + GTP + L-glutamate = oxidized coenzyme F420-2 + GDP + phosphate + H(+) [RHEA:30523]
  oxidized coenzyme F420-0 + FMN + H(+) = dehydro coenzyme F420-0 + FMNH2 [RHEA:60360]
  oxidized coenzyme F420-(gamma-L-Glu)(n) + GTP + L-glutamate = oxidized coenzyme F420-(gamma-L-Glu)(n+1) + GDP + phosphate + H(+) [RHEA:51236]
